Riboflavin biosynthesis in Westerdykella ornata

Class: Cofactor biosynthesis. Proteins placed by automatic annotation (unreviewed entries).

Sub-pathway: 2-hydroxy-3-oxobutyl phosphate from D-ribulose 5-phosphate
Step 1 of 1: 3,4-dihydroxy-2-butanone-4-phosphate synthase (EC 4.1.99.12). Genes: EI97DRAFT_387580 (A0A6A6J5B3)
  D-ribulose 5-phosphate = (2S)-2-hydroxy-3-oxobutyl phosphate + formate + H(+) [RHEA:18457]

Sub-pathway: riboflavin from 2-hydroxy-3-oxobutyl phosphate and 5-amino-6-(D-ribitylamino)uracil
Step 1 of 2: 6,7-dimethyl-8-ribityllumazine synthase (EC 2.5.1.78). Genes: EI97DRAFT_463443 (A0A6A6JZ60)
  (2S)-2-hydroxy-3-oxobutyl phosphate + 5-amino-6-(D-ribitylamino)uracil = 6,7-dimethyl-8-(1-D-ribityl)lumazine + phosphate + 2 H2O + H(+) [RHEA:26152]
